4 hydroxyphenylacetate catabolism in Edaphobacillus lindanitolerans MNA4
Subsystem of EMBL GEMs Edaphobacillus lindanitolerans MNA4, a genome-scale metabolic model of Edaphobacillus lindanitolerans MNA4. It holds 7 reactions and 3 genes.
The model file names no subsystems; reactions are grouped by the subsystem or pathway that their identifiers have in BiGG, VMH, KEGG or MetaCyc, so a group may be only a fragment of its pathway.

- FADH2 + O2 + 4-Hydroxyphenylacetate → FAD + H2O + 3-4-Dihydroxyphenylacetate in the cytosol. 4 hydroxyphenylacetate 3 monooxygenase FADH2 (EC 1.14.14.9), encoded by WP_076760076.1.
- O2 + 3-4-Dihydroxyphenylacetate → H+ + 2-Hydroxy-5-carboxymethylmuconate-Semialdehyde in the cytosol. 3 4 dihydroxyphenylacetate 2 3 dioxygenase (EC 1.13.11.15), no gene assigned.
- H2O + NAD+ + 2-Hydroxy-5-carboxymethylmuconate-Semialdehyde → 2 H+ + NADH + 5-Carboxymethyl-2-hydroxymuconate in the cytosol. 4 carboxy 2 hydroxymuconate 6 semialdehyde dehydrogenase (EC 1.2.1.60), encoded by WP_076757516.1.
- H+ + NADH + O2 + 4-Hydroxyphenylacetate → H2O + NAD+ + 3-4-Dihydroxyphenylacetate in the cytosol. 4 hydroxyphenylacetate 3 monooxygenase nadh (EC 1.14.14.9), encoded by WP_076760076.1.
- H+ + 5-Carboxy-2-oxohept-3-enedioate → CO2 + 2-Hydroxyhepta-2-4-dienedioate in the cytosol. 5 carboxy 2 oxohept 3 enedioate decarboxylation, encoded by WP_076756719.1.
- H2O + 2-Hydroxyhepta-2-4-dienedioate → 4-Hydroxy-2-ketopimelate in the cytosol. 2hh24dd hydratase, no gene assigned.
- 4-Hydroxy-2-ketopimelate → Pyruvate + Succinic semialdehyde in the cytosol. 4h2kpi Lyase (EC 4.1.2.52), no gene assigned.